# DNA damage response > nonhomologous end-joining (NHEJ) repair > KU-helicase-associated DNA exonuclease (WEX)

Organism: Eucalyptus grandis
Source: MapMan bin assignment (PLAZA 5.0)

Genes assigned to this bin (1):
- LOC104414283 (Werner Syndrome-like exonuclease)

Identifier: 14.4.2
Parent bin: DNA damage response > nonhomologous end-joining (NHEJ) repair
